Organism: Homo sapiens
Evidence: text mining, prediction, high-throughput screens or automatic expansion of pathway diagrams; not curated as such by hand

Text-mined or predicted regulation:
1. NR1H4 (Bile acid receptor) represses transcription of [this gene product] [ExTRI, GEREDB; PMID 16269825, 16284190]
2. Transcription factors without a cited paper, each regulates transcription of [this gene product]: EGR1, FOXA1, SPI1, STAT1 [PAZAR, DoRothEA confidence D]; NFIC [RegNetwork, TRED, DoRothEA confidence D]

Target: PON1
Identifier: P27169
Protein name: Serum paraoxonase/arylesterase 1